Selenocysteinyl-tRNA(Sec) biosynthesis in Loxia leucoptera

Class: Aminoacyl-tRNA biosynthesis. Proteins placed by automatic annotation (unreviewed entries).

Sub-pathway: selenocysteinyl-tRNA(Sec) from L-seryl-tRNA(Sec) (archaeal/eukaryal route)
Step 2 of 2: O-phospho-L-seryl-tRNA(Sec):L-selenocysteinyl-tRNA synthase (EC 2.9.1.2). Genes: Sepsecs (LOXLEU_R13076, A0A7K9H4M9)
  O-phospho-L-seryl-tRNA(Sec) + selenophosphate + H2O = L-selenocysteinyl-tRNA(Sec) + 2 phosphate [RHEA:25041]
